MapMan bin: Photosynthesis > photophosphorylation > photosystem II > assembly > psbJ/psbN-translation activator (LPE1)
Species: Sorghum bicolor
Database: MapMan bin assignment (PLAZA 5.0)
Identifier: 1.1.1.3.20
Parent bin: Photosynthesis > photophosphorylation > photosystem II > assembly

Genes assigned to this bin (1):
- Sobic.010G249700
